Organism: Rhodococcus erythropolis PR4. Proteins placed by automatic annotation (unreviewed entries).

Sub-pathway: UDP from UMP (UMPK route)
Step 1 of 1: UMP kinase (EC 2.7.4.22). Genes: pyrH (RER_25440, C0ZY17)
  UMP + ATP = UDP + ADP [RHEA:24400]

Sub-pathway: CTP from UDP
Step 2 of 2: CTP synthase (glutamine hydrolyzing) (EC 6.3.4.2). Genes: pyrG (RER_32620, C1A035)
  UTP + L-glutamine + ATP + H2O = CTP + L-glutamate + ADP + phosphate + 2 H(+) [RHEA:26426]
  UTP + NH4(+) + ATP = CTP + ADP + phosphate + 2 H(+) [RHEA:16597]
  L-glutamine + H2O = L-glutamate + NH4(+) [RHEA:15889]

Pathway: CTP biosynthesis via de novo pathway (pyrimidine metabolism) in Rhodococcus erythropolis PR4.
